A KEGG organism pathway
Organism: Usitatibacter palustris (Prokaryotes > Bacteria > Betaproteobacteria > Usitatibacter)
The steps and any description are KEGG's general ones. This genome's genes are matched to them by orthology.

## Reactions
1-Acyl-sn-glycerol 3-phosphate => Phosphatidate. Phosphatidate + CoA <=> 1-Acyl-sn-glycerol 3-phosphate + Acyl-CoA (R02241, EC 2.3.1.51). Catalysed by 1-acyl-sn-glycerol-3-phosphate acyltransferase: DSM104440_00462, DSM104440_03749.
1,2-Diacyl-sn-glycerol => Triacylglycerol. Triacylglycerol + CoA <=> 1,2-Diacyl-sn-glycerol + Acyl-CoA (R02251, EC 2.3.1.20). Catalysed by wax synthase / diacylglycerol O-acyltransferase: DSM104440_01143, DSM104440_02002.
Glycerol => sn-Glycerol 3-phosphate. ATP + Glycerol <=> ADP + sn-Glycerol 3-phosphate (R00847, EC 2.7.1.30). Catalysed by glycerol kinase: glpK (DSM104440_01337).
Acyl phosphate + sn-Glycerol 3-phosphate => 1-Acyl-sn-glycerol 3-phosphate. Acyl phosphate + sn-Glycerol 3-phosphate <=> 1-Acyl-sn-glycerol 3-phosphate + Orthophosphate (R12241, EC 2.3.1.275). Catalysed by acyl phosphate:glycerol-3-phosphate acyltransferase: plsY (DSM104440_03437).
1,2-Diacyl-sn-glycerol => Phosphatidate. ATP + 1,2-Diacyl-sn-glycerol <=> ADP + Phosphatidate (R02240, EC 2.7.1.107). Catalysed by diacylglycerol kinase (ATP): dgkA (DSM104440_02639).
1,2-Diacyl-sn-glycerol => 1,2-Diacyl-3-alpha-D-glucosyl-sn-glycerol. UDP-glucose + 1,2-Diacyl-sn-glycerol <=> UDP + 1,2-Diacyl-3-alpha-D-glucosyl-sn-glycerol (R10850, EC 2.4.1.337). Catalysed by 1,2-diacylglycerol 3-alpha-glucosyltransferase/glucuronosyltransferase: mgtA (DSM104440_02640).
D-Glyceraldehyde <=> D-Glycerate. D-Glyceraldehyde + NAD+ + H2O <=> D-Glycerate + NADH + H+ (R01752, EC 1.2.1.3). Catalysed by aldehyde dehydrogenase (NAD+): betB_2 (DSM104440_02103).
D-Glycerate => 2-Phospho-D-glycerate. D-Glycerate + ATP <=> 2-Phospho-D-glycerate + ADP (R08572, EC 2.7.1.165). Catalysed by glycerate 2-kinase: ttuD (DSM104440_03146).
Acyl-[acyl-carrier protein] => Acyl phosphate. Acyl-[acyl-carrier protein] + Orthophosphate <=> Acyl phosphate + Acyl-carrier protein (R12240, EC 2.3.1.274). Catalysed by phosphate acyltransferase: plsX (DSM104440_02028).

The pathway described above: Glycerolipid metabolism - Usitatibacter palustris
KEGG pathway upl00561
Class: Metabolism > Lipid metabolism
